A KEGG organism pathway
Organism: Anaerosinus gibii (Prokaryotes > Bacteria > other Bacillota > Anaerosinus)
The steps and any description are KEGG's general ones. This genome's genes are matched to them by orthology.
Only part of this genome's gene assignments is listed here.

[Reaction sequence 1]
(1) Sedoheptulose 7-phosphate <=> D-glycero-beta-D-manno-Heptose 7-phosphate (R05645, EC 5.3.1.28). Catalysed by D-sedoheptulose 7-phosphate isomerase: P3F81_01710.
(2) D-glycero-beta-D-manno-Heptose 7-phosphate => D-glycero-beta-D-manno-Heptose 1,7-bisphosphate. ATP + D-glycero-beta-D-manno-Heptose 7-phosphate <=> ADP + D-glycero-beta-D-manno-Heptose 1,7-bisphosphate (R05646, EC 2.7.1.167). Catalysed by D-glycero-beta-D-manno-heptose-7-phosphate kinase: P3F81_01665, rfaE1 (P3F81_01715).
(3) D-glycero-beta-D-manno-Heptose 1,7-bisphosphate => D-glycero-beta-D-manno-Heptose 1-phosphate. D-glycero-beta-D-manno-Heptose 1,7-bisphosphate + H2O <=> D-glycero-beta-D-manno-Heptose 1-phosphate + Orthophosphate (R05647, EC 3.1.3.82). Catalysed by D-glycero-D-manno-heptose 1,7-bisphosphate phosphatase: P3F81_01745.
(4) D-glycero-beta-D-manno-Heptose 1-phosphate => ADP-D-glycero-beta-D-manno-heptose. ATP + D-glycero-beta-D-manno-Heptose 1-phosphate <=> Diphosphate + ADP-D-glycero-beta-D-manno-heptose (R05644, EC 2.7.7.70). Catalysed by D-glycero-beta-D-manno-heptose 1-phosphate adenylyltransferase: rfaE2 (P3F81_01670).
(5) ADP-D-glycero-beta-D-manno-heptose <=> ADP-L-glycero-beta-D-manno-heptose (R05176, EC 5.1.3.20). Catalysed by ADP-L-glycero-D-manno-heptose 6-epimerase: rfaD (P3F81_01740).

[Reaction sequence 2]
(1) D-Ribulose 5-phosphate <=> D-Arabinose 5-phosphate. D-Arabinose 5-phosphate <=> D-Ribulose 5-phosphate (R01530, EC 5.3.1.13). Catalysed by arabinose-5-phosphate isomerase: P3F81_01595.
(2) D-Arabinose 5-phosphate => 3-Deoxy-D-manno-octulosonate 8-phosphate. 3-Deoxy-D-manno-octulosonate 8-phosphate + Orthophosphate <=> Phosphoenolpyruvate + D-Arabinose 5-phosphate + H2O (R03254, EC 2.5.1.55). Catalysed by 2-dehydro-3-deoxyphosphooctonate aldolase (KDO 8-P synthase): kdsA (P3F81_01590).
(3) 3-Deoxy-D-manno-octulosonate 8-phosphate => 3-Deoxy-D-manno-octulosonate. 3-Deoxy-D-manno-octulosonate 8-phosphate + H2O <=> 3-Deoxy-D-manno-octulosonate + Orthophosphate (R03350, EC 3.1.3.45). Catalysed by 3-deoxy-D-manno-octulosonate 8-phosphate phosphatase (KDO 8-P phosphatase): P3F81_01600.
(4) 3-Deoxy-D-manno-octulosonate => CMP-3-deoxy-D-manno-octulosonate. CTP + 3-Deoxy-D-manno-octulosonate <=> Diphosphate + CMP-3-deoxy-D-manno-octulosonate (R03351, EC 2.7.7.38). Catalysed by 3-deoxy-manno-octulosonate cytidylyltransferase (CMP-KDO synthetase): kdsB (P3F81_01585).

[Reaction sequence 3]
(1) D-Glucose 1-phosphate => dTDP-glucose. dTTP + D-Glucose 1-phosphate <=> Diphosphate + dTDP-glucose (R02328, EC 2.7.7.24). Catalysed by glucose-1-phosphate thymidylyltransferase: rfbA (P3F81_01870).
(2) dTDP-glucose => dTDP-4-oxo-6-deoxy-D-glucose. dTDP-glucose <=> dTDP-4-oxo-6-deoxy-D-glucose + H2O (R06513, EC 4.2.1.46). Catalysed by dTDP-glucose 4,6-dehydratase: rfbB (P3F81_01865).
(3) dTDP-4-oxo-6-deoxy-D-glucose <=> dTDP-4-dehydro-beta-L-rhamnose (R06514, EC 5.1.3.13). Catalysed by dTDP-4-dehydrorhamnose 3,5-epimerase: rfbC (P3F81_01875).
(4) dTDP-4-dehydro-beta-L-rhamnose => dTDP-L-rhamnose. dTDP-L-rhamnose + NADP+ <=> dTDP-4-dehydro-beta-L-rhamnose + NADPH + H+ (R02777, EC 1.1.1.133). Catalysed by dTDP-4-dehydrorhamnose reductase: rfbD (P3F81_01880).

[Reaction sequence 4]
(1) D-Fructose 6-phosphate => D-Mannose 6-phosphate. D-Mannose 6-phosphate <=> D-Fructose 6-phosphate (R00772, EC 5.3.1.8). Catalysed by mannose-1-phosphate guanylyltransferase / mannose-6-phosphate isomerase: P3F81_01860.
(2) D-Mannose 6-phosphate <=> D-Mannose 1-phosphate (R01818, EC 5.4.2.8). Catalysed by phosphomannomutase: P3F81_01900; phosphomannomutase / phosphoglucomutase: P3F81_02030.
(3) D-Mannose 1-phosphate <=> GDP-mannose. GTP + D-Mannose 1-phosphate <=> Diphosphate + GDP-mannose (R00885, EC 2.7.7.13). Catalysed by mannose-1-phosphate guanylyltransferase / mannose-6-phosphate isomerase: P3F81_01860.
(4) GDP-mannose => GDP-4-dehydro-6-deoxy-D-mannose. GDP-mannose <=> GDP-4-dehydro-6-deoxy-D-mannose + H2O (R00888, EC 4.2.1.47). Catalysed by GDPmannose 4,6-dehydratase: gmd (P3F81_01760), P3F81_10860.
(5) GDP-4-dehydro-6-deoxy-D-mannose => GDP-4-amino-4,6-dideoxy-alpha-D-mannose. GDP-4-amino-4,6-dideoxy-alpha-D-mannose + 2-Oxoglutarate <=> GDP-4-dehydro-6-deoxy-D-mannose + L-Glutamate (R10460, EC 2.6.1.102). Catalysed by perosamine synthetase: P3F81_10845.

[Reaction sequence 5 (genes listed for only part of it)]
(1) Sedoheptulose 7-phosphate <=> D-glycero-alpha-D-manno-Heptose 7-phosphate (R09769, EC 5.3.1.28). Catalysed by D-sedoheptulose 7-phosphate isomerase: P3F81_01710.
(2) D-glycero-alpha-D-manno-Heptose 7-phosphate => D-glycero-alpha-D-manno-Heptose 1,7-bisphosphate. Reaction R09770.
(3) D-glycero-alpha-D-manno-Heptose 1,7-bisphosphate => D-glycero-alpha-D-manno-Heptose 1-phosphate. D-glycero-alpha-D-manno-Heptose 1,7-bisphosphate + H2O <=> D-glycero-alpha-D-manno-Heptose 1-phosphate + Orthophosphate (R09771, EC 3.1.3.83). Catalysed by D-glycero-D-manno-heptose 1,7-bisphosphate phosphatase: P3F81_01745.
(4) D-glycero-alpha-D-manno-Heptose 1-phosphate => GDP-D-glycero-alpha-D-manno-heptose. Reaction R09772.

[Further reactions]
* UDP-N-acetyl-alpha-D-glucosamine => UDP-2-acetamido-2,6-dideoxy-beta-L-arabino-hexos-4-ulose. UDP-N-acetyl-alpha-D-glucosamine <=> UDP-2-acetamido-2,6-dideoxy-beta-L-arabino-hexos-4-ulose + H2O (R09697, EC 4.2.1.115). Catalysed by UDP-N-acetylglucosamine 4,6-dehydratase: pseB (P3F81_01770).
* GDP-4-dehydro-6-deoxy-D-mannose => GDP-L-fucose. GDP-L-fucose + NADP+ <=> GDP-4-dehydro-6-deoxy-D-mannose + NADPH + H+ (R05692, EC 1.1.1.271). Catalysed by GDP-L-fucose synthase: P3F81_01855.
* UDP-N-acetyl-alpha-D-glucosamine <=> UDP-N-acetyl-D-mannosamine (R00420, EC 5.1.3.14). Catalysed by UDP-N-acetylglucosamine 2-epimerase (non-hydrolysing): wecB (P3F81_01175).
* D-Glucose 1-phosphate <=> UDP-glucose. UTP + D-Glucose 1-phosphate <=> Diphosphate + UDP-glucose (R00289, EC 2.7.7.9). Catalysed by UTP--glucose-1-phosphate uridylyltransferase: galU (P3F81_01905).
* N-Acetyl-alpha-D-glucosamine 1-phosphate => UDP-N-acetyl-alpha-D-glucosamine. UTP + N-Acetyl-alpha-D-glucosamine 1-phosphate <=> Diphosphate + UDP-N-acetyl-alpha-D-glucosamine (R00416, EC 2.7.7.23). Catalysed by bifunctional UDP-N-acetylglucosamine pyrophosphorylase / glucosamine-1-phosphate N-acetyltransferase: glmU (P3F81_01075).

Name of this pathway: O-Antigen nucleotide sugar biosynthesis - Anaerosinus gibii
KEGG pathway sgbi00541
Class: Metabolism > Glycan biosynthesis and metabolism

[Modules complete in this genome]
* CMP-KDO biosynthesis, ribulose-5P => CMP-KDO (M00063)
* ADP-LDmanHep biosynthesis, sedoheptulose-7P => ADP-LDmanHep (M00064)
* dTDP-L-Rha biosynthesis, Glc-1P => dTDP-L-Rha (M00793)
* GDP-L-Fuc biosynthesis, GDP-Man => GDP-L-Fuc (M01016)
* GDP-D-Rha4N biosynthesis, Fru-6P => GDP-D-Rha4N (M01006)
